Pentose phosphate pathway in Atopobium deltae DNF00019
Subsystem of EMBL GEMs Atopobium deltae DNF00019, a genome-scale metabolic model of Atopobium deltae DNF00019. It holds 7 reactions and 7 genes.
The model file names no subsystems; reactions are grouped by the subsystem or pathway that their identifiers have in BiGG, VMH, KEGG or MetaCyc, so a group may be only a fragment of its pathway.

- Alpha-D-Ribose 5-phosphate ⇌ D-Ribulose 5-phosphate in the cytosol. Ribose-5-phosphate isomerase (EC 5.3.1.6), encoded by WP_066304720.1.
- D-Ribulose 5-phosphate ⇌ D-Xylulose 5-phosphate in the cytosol. Ribulose 5-phosphate 3-epimerase (EC 5.1.3.1), encoded by WP_066305764.1.
- Alpha-D-Ribose 5-phosphate + D-Xylulose 5-phosphate ⇌ Glyceraldehyde 3-phosphate + Sedoheptulose 7-phosphate in the cytosol. Transketolase (EC 2.2.1.1), encoded by WP_066305155.1 and WP_066305156.1.
- Glyceraldehyde 3-phosphate + Sedoheptulose 7-phosphate ⇌ D-Erythrose 4-phosphate + D-Fructose 6-phosphate in the cytosol. Transaldolase (EC 2.2.1.2), encoded by WP_066305052.1 or WP_066305060.1.
- Sedoheptulose 1,7-bisphosphate ⇌ Dihydroxyacetone phosphate + D-Erythrose 4-phosphate in the cytosol. Sedoheptulose 1,7-bisphosphate D-glyceraldehyde-3-phosphate-lyase (EC 4.1.2.13), encoded by WP_066304740.1.
- D-Erythrose 4-phosphate + D-Xylulose 5-phosphate ⇌ D-Fructose 6-phosphate + Glyceraldehyde 3-phosphate in the cytosol. Transketolase (EC 2.2.1.1), encoded by WP_066305155.1 and WP_066305156.1.
- ATP + Sedoheptulose 7-phosphate → ADP + H+ + Sedoheptulose 1,7-bisphosphate in the cytosol. Phosphofructokinase (s7p) (EC 2.7.1.11), no gene assigned.